FMN biosynthesis in [Mannheimia] succiniciproducens MBEL55E

Class: Cofactor biosynthesis. Proteins placed by automatic annotation (unreviewed entries).

Sub-pathway: FMN from riboflavin (ATP route)
Step 1 of 1: riboflavin kinase (EC 2.7.1.26); FAD synthase (EC 2.7.7.2). Genes: ribF (MS1752, Q65RQ1)
  riboflavin + ATP = FMN + ADP + H(+) [RHEA:14357]
  FMN + ATP + H(+) = FAD + diphosphate [RHEA:17237]
